Organism: Ananas comosus
Source: MapMan bin assignment (PLAZA 5.0)

Genes assigned to this bin (1):
- LOC109706869 (uncharacterized LOC109706869)

MapMan bin: Lipid metabolism > lipid droplet-associated activities > associated factor (LDIP)
Identifier: 5.9.6
Parent bin: Lipid metabolism > lipid droplet-associated activities
